# LOC107822998 targets

Organism: Nicotiana tabacum
Source: PlantRegMap

Genes with the motif in their promoter (350):
LOC107758987, LOC107759189, LOC107759347, LOC107759461, LOC107759653, LOC107759687, LOC107760197, LOC107760464, LOC107760615, LOC107761047, LOC107761164, LOC107761268, LOC107761427, LOC107761786, LOC107761851, LOC107762185, LOC107762202, LOC107762276, LOC107762489, LOC107762578, LOC107762781, LOC107762956, LOC107763111, LOC107763409, LOC107764067,
LOC107764136, LOC107764198, LOC107764287, LOC107764361, LOC107764853, LOC107764889, LOC107764981, LOC107765052, LOC107765127, LOC107765144, LOC107765764, LOC107766103, LOC107766249, LOC107766366, LOC107766381, LOC107766550, LOC107766557, LOC107766568, LOC107766601, LOC107766666, LOC107766681, LOC107766866, LOC107767424, LOC107767474, LOC107768602,
LOC107768690, LOC107768890, LOC107768955, LOC107768956, LOC107770545, LOC107770703, LOC107770827, LOC107771265, LOC107771285, LOC107771425, LOC107771480, LOC107772011, LOC107773288, LOC107773441, LOC107773579, LOC107773597, LOC107774302, LOC107774309, LOC107774472, LOC107774801, LOC107775048, LOC107775156, LOC107775556, LOC107775569, LOC107775815,
LOC107775925, LOC107776318, LOC107776889, LOC107777478, LOC107777599, LOC107777787, LOC107778061, LOC107778111, LOC107778713, LOC107778719, LOC107778834, LOC107779245, LOC107779699, LOC107779760, LOC107779852, LOC107779981, LOC107780188, LOC107780258, LOC107780604, LOC107780727, LOC107780814, LOC107780985, LOC107781266, LOC107781675, LOC107781928,
LOC107781971, LOC107782146, LOC107782199, LOC107782485, LOC107783057, LOC107783527, LOC107783582, LOC107783615, LOC107784121, LOC107784186, LOC107784193, LOC107784233, LOC107784926, LOC107784969, LOC107785240, LOC107785258, LOC107785446, LOC107785500, LOC107785863, LOC107785929, LOC107786111, LOC107786709, LOC107786715, LOC107787249, LOC107787935,
LOC107788133, LOC107788209, LOC107788498, LOC107788738, LOC107788950, LOC107789981, LOC107790219, LOC107790345, LOC107790407, LOC107790417, LOC107790507, LOC107790756, LOC107790863, LOC107791069, LOC107791239, LOC107791306, LOC107791509, LOC107791782, LOC107791822, LOC107791929, LOC107791986, LOC107792172, LOC107792479, LOC107792579, LOC107792755,
LOC107792823, LOC107792904, LOC107793001, LOC107793211, LOC107793339, LOC107793439, LOC107793462, LOC107793843, LOC107793915, LOC107794139, LOC107794166, LOC107794257, LOC107794264, LOC107794312, LOC107794415, LOC107794417, LOC107794460, LOC107795109, LOC107795157, LOC107795279, LOC107796173, LOC107796199, LOC107796228, LOC107796564, LOC107796671,
LOC107797188, LOC107797194, LOC107797232, LOC107797424, LOC107797765, LOC107797867, LOC107797918, LOC107797949, LOC107798058, LOC107798248, LOC107798328, LOC107798910, LOC107798940, LOC107799152, LOC107799593, LOC107799711, LOC107799721, LOC107799889, LOC107799911, LOC107800142, LOC107800491, LOC107800641, LOC107800889, LOC107800990, LOC107801240,
LOC107801310, LOC107801903, LOC107802535, LOC107802862, LOC107803224, LOC107803470, LOC107803508, LOC107803581, LOC107803603, LOC107803682, LOC107803761, LOC107803966, LOC107804402, LOC107804426, LOC107804791, LOC107804794, LOC107804795, LOC107804864, LOC107805282, LOC107805621, LOC107805674, LOC107805792, LOC107805802, LOC107806402, LOC107806436,
LOC107806500, LOC107806648, LOC107806709, LOC107806901, LOC107806965, LOC107807007, LOC107807496, LOC107807577, LOC107807900, LOC107807921, LOC107808534, LOC107808726, LOC107808980, LOC107809183, LOC107809193, LOC107809438, LOC107809450, LOC107809474, LOC107809651, LOC107809657, LOC107810263, LOC107810638, LOC107810751, LOC107811138, LOC107811139,
LOC107811204, LOC107811249, LOC107811339, LOC107811524, LOC107812133, LOC107812255, LOC107812283, LOC107812401, LOC107812545, LOC107812655, LOC107812755, LOC107812894, LOC107812961, LOC107813045, LOC107813071, LOC107813123, LOC107813131, LOC107813486, LOC107813512, LOC107813518, LOC107813534, LOC107813885, LOC107813976, LOC107814015, LOC107814183,
LOC107814445, LOC107814493, LOC107814767, LOC107815326, LOC107815701, LOC107815793, LOC107815933, LOC107816366, LOC107816858, LOC107817197, LOC107817388, LOC107817492, LOC107817493, LOC107817707, LOC107817836, LOC107817846, LOC107817906, LOC107818357, LOC107818372, LOC107818926, LOC107819055, LOC107819839, LOC107819908, LOC107820107, LOC107820401,
LOC107820531, LOC107820934, LOC107820948, LOC107821176, LOC107821831, LOC107822067, LOC107822614, LOC107822639, LOC107822906, LOC107823252, LOC107823303, LOC107823318, LOC107823335, LOC107823656, LOC107824078, LOC107824972, LOC107825167, LOC107825496, LOC107825841, LOC107826214, LOC107826644, LOC107826726, LOC107826916, LOC107826997, LOC107827405,
LOC107827442, LOC107827735, LOC107827904, LOC107828708, LOC107828712, LOC107829153, LOC107829365, LOC107829546, LOC107829599, LOC107830740, LOC107830804, LOC107830893, LOC107830954, LOC107831131, LOC107831360, LOC107831562, LOC107831956, LOC107832844, orf265a, orf265b, TRNAI-AAU, TRNAI-UAU, TRNAK-CUU, TRNAL-UAA, TRNAR-ACG
